A KEGG organism pathway
Organism: Marinomonas pontica (Prokaryotes > Bacteria > other Gammaproteobacteria > Marinomonas)
The steps and any description are KEGG's general ones. This genome's genes are matched to them by orthology.
Only part of this genome's gene assignments is listed here.

Genes
ligA_2 (MACH16_23840): DNA ligase [K01972; EC 6.5.1.2]
MACH16_02010: DNA polymerase I [K02335; EC 2.7.7.7]
MACH16_17330: DNA helicase [K03657; EC 5.6.2.4]
uvrD (MACH16_31900): DNA helicase [K03657; EC 5.6.2.4]
uvrA (MACH16_30070): excinuclease ABC subunit A [K03701]
uvrB (MACH16_22520): excinuclease ABC subunit B [K03702]
uvrC (MACH16_22740): excinuclease ABC subunit C [K03703]
mfd (MACH16_11970): transcription-repair-coupling factor [K03723; EC 5.6.2.4]

The pathway described above: Nucleotide excision repair - Marinomonas pontica
KEGG pathway mpon03420
Class: Genetic Information Processing > Replication and repair
